Organism: Swingsia samuiensis. Proteins placed by automatic annotation (unreviewed entries).

Other members. Genes: lspA (E3D00_03600, A0A4Y6UGS4)

Pathway: lipoprotein biosynthesis (signal peptide cleavage) (protein modification) in Swingsia samuiensis.
